Organism: Mus musculus
Source: Rat Genome Database disease ontology annotations
Evidence codes: ISO sequence orthology

Genes annotated directly (1):
- Tgfb1 (transforming growth factor, beta 1): ISO from OMIM; ISO from ClinVar PMID:17576681

Disease: INFLAMMATORY BOWEL DISEASE, IMMUNODEFICIENCY, AND ENCEPHALOPATHY
Identifier: DOID:9009237
Synonyms: IBDIMDE
Parent terms: is a inflammatory bowel disease; is a immune system disease; is a Metabolic Brain Diseases
